Dopamine biosynthesis in Hucho hucho

Class: Catecholamine biosynthesis. Proteins placed by automatic annotation (unreviewed entries).

Sub-pathway: dopamine from L-tyrosine
Step 1 of 2: tyrosine 3-monooxygenase (EC 1.14.16.2). Genes: ENSHHUG00000025072.1 (A0A4W5MT42)
  (6R)-L-erythro-5,6,7,8-tetrahydrobiopterin + L-tyrosine + O2 = (4aS,6R)-4a-hydroxy-L-erythro-5,6,7,8-tetrahydrobiopterin + L-dopa [RHEA:18201]
